Organism: Kribbella sindirgiensis. Proteins placed by automatic annotation (unreviewed entries).

Other members. Genes: E0H50_34685 (A0A4R0I8B7), E0H50_05720 (A0A4R0J198)

Pathway: mycobactin biosynthesis (siderophore biosynthesis) in Kribbella sindirgiensis.
